Metabolic network rhea_RHOBA of Rhodopirellula baltica (strain DSM 10527 / NCIMB 13988 / SH1): one group of reactions.

- histidinol dehydrogenase: L-histidine + 2 NADH + 3 H(+) <=> L-histidinol + 2 NAD(+) + H2O [generic compartment 1]. Genes: RB1584
- 4-hydroxythreonine-4-phosphate dehydrogenase: 3-amino-2-oxopropyl phosphate + NADH + CO2 <=> NAD(+) + 4-(phosphooxy)-L-threonine [generic compartment 1]. Genes: RB7885
- 3-isopropylmalate dehydrogenase: NADH + CO2 + 4-methyl-2-oxopentanoate <=> NAD(+) + (2R,3S)-3-isopropylmalate [generic compartment 1]. Genes: RB12597
- ketol-acid reductoisomerase (NADP(+)): (2R,3R)-2,3-dihydroxy-3-methylpentanoate + NADP(+) <=> NADPH + H(+) + (S)-2-ethyl-2-hydroxy-3-oxobutanoate [generic compartment 1]. Genes: RB9869
- 1-deoxy-D-xylulose-5-phosphate reductoisomerase: NADP(+) + 2-C-methyl-D-erythritol 4-phosphate <=> NADPH + H(+) + 1-deoxy-D-xylulose 5-phosphate [generic compartment 1]. Genes: RB5568
- ketol-acid reductoisomerase (NADP(+)): (2S)-2-acetolactate + NADPH + H(+) <=> NADP(+) + (2R)-2,3-dihydroxy-3-methylbutanoate [generic compartment 1]. Genes: RB9869
- IMP dehydrogenase: IMP + NAD(+) + H2O <=> XMP + NADH + H(+) [generic compartment 1]. Genes: RB11822
- (S)-malate dehydrogenase (NAD(+), oxaloacetate-forming): NADH + H(+) + oxaloacetate <=> (S)-malate + NAD(+) [generic compartment 1]. Genes: RB7652

Group: Oxidoreductases: acting on the CH-OH group of donors (EC 1.1)
